Organism: Vulcanibacillus modesticaldus. Proteins placed by automatic annotation (unreviewed entries).

Sub-pathway: 5-aminolevulinate from L-glutamyl-tRNA(Glu)
Step 1 of 2: glutamyl-tRNA reductase (EC 1.2.1.70). Genes: hemA (BHF71_03380, A0A1D2YSU3)
  (S)-4-amino-5-oxopentanoate + tRNA(Glu) + NADP(+) = L-glutamyl-tRNA(Glu) + NADPH + H(+) [RHEA:12344]
Step 2 of 2: glutamate-1-semialdehyde 2,1-aminomutase (EC 5.4.3.8). Genes: hemL (BHF71_03350, A0A1D2YSW6)
  (S)-4-amino-5-oxopentanoate = 5-aminolevulinate [RHEA:14265]

Sub-pathway: coproporphyrinogen-III from 5-aminolevulinate
Step 1 of 4: porphobilinogen synthase (EC 4.2.1.24). Genes: BHF71_03360 (A0A1D2YSS9)
  2 5-aminolevulinate = porphobilinogen + 2 H2O + H(+) [RHEA:24064]

Pathway: protoporphyrin-IX biosynthesis (porphyrin-containing compound metabolism) in Vulcanibacillus modesticaldus.
